A KEGG organism pathway
Organism: Lacticaseibacillus styriensis (Prokaryotes > Bacteria > Bacilli > Lacticaseibacillus)
Derived from the reference map by orthology, which does not show that the pathway is active here.
Only part of this genome's gene assignments is listed here.

Reactions
- Pyruvate => (S)-2-Acetolactate. (S)-2-Acetolactate + CO2 <=> 2 Pyruvate (R00226, EC 2.2.1.6). Catalysed by acetolactate synthase I/II/III large subunit: alsS (LACSTY_001800).
- 3-Methyl-2-oxobutanoic acid => L-Valine. L-Valine + 2-Oxoglutarate <=> 3-Methyl-2-oxobutanoic acid + L-Glutamate (R01214, EC 2.6.1.42). Catalysed by branched-chain amino acid aminotransferase: LACSTY_001935.
- 2-Oxobutanoate => (S)-2-Aceto-2-hydroxybutanoate. Pyruvate + 2-Oxobutanoate <=> (S)-2-Aceto-2-hydroxybutanoate + CO2 (R08648, EC 2.2.1.6). Catalysed by acetolactate synthase I/II/III large subunit: alsS.
- (S)-3-Methyl-2-oxopentanoic acid => L-Isoleucine. L-Isoleucine + 2-Oxoglutarate <=> (S)-3-Methyl-2-oxopentanoic acid + L-Glutamate (R02199, EC 2.6.1.42). Catalysed by branched-chain amino acid aminotransferase: LACSTY_001935.
- L-Threonine => 2-Oxobutanoate. L-Threonine <=> 2-Oxobutanoate + Ammonia (R00996, EC 4.3.1.19). Catalysed by threonine dehydratase: tdcB (LACSTY_002078).
- L-Leucine <=> 4-Methyl-2-oxopentanoate. L-Leucine + 2-Oxoglutarate <=> 4-Methyl-2-oxopentanoate + L-Glutamate (R01090, EC 2.6.1.42). Catalysed by branched-chain amino acid aminotransferase: LACSTY_001935.

The pathway described above: Valine, leucine and isoleucine biosynthesis - Lacticaseibacillus styriensis
KEGG pathway lsb00290
Class: Metabolism > Amino acid metabolism
